Glycerophospholipid metabolism - Sphingopyxis granuli
KEGG pathway sgi00564
Organism: Sphingopyxis granuli (Prokaryotes > Bacteria > Alphaproteobacteria > Sphingopyxis)
Projected from a reference pathway through KEGG orthologs, so not all of it need apply to this organism.
Class: Metabolism > Lipid metabolism

Phosphatidylethanolamine (PE) biosynthesis, PA => PS => PE (module M00093, complete in this genome)
Step 1: Phosphatidate => CDP-diacylglycerol. CTP + Phosphatidate <=> Diphosphate + CDP-diacylglycerol (R01799, EC 2.7.7.41). Catalysed by phosphatidate cytidylyltransferase: cdsA (SGRAN_2759).
Step 2: CDP-diacylglycerol => Phosphatidylserine. CDP-diacylglycerol + L-Serine <=> CMP + Phosphatidylserine (R01800, EC 2.7.8.8). Catalysed by CDP-diacylglycerol---serine O-phosphatidyltransferase: pssA (SGRAN_2766).
Step 3: Phosphatidylserine => Phosphatidylethanolamine. Phosphatidylserine <=> Phosphatidylethanolamine + CO2 (R02055, EC 4.1.1.65). Catalysed by phosphatidylserine decarboxylase: psd (SGRAN_2767).

Further reactions
* Phosphatidylcholine => 1-Acyl-sn-glycero-3-phosphocholine. Phosphatidylcholine + H2O <=> 1-Acyl-sn-glycero-3-phosphocholine + Fatty acid (R01315, EC 3.1.1.4). Catalysed by phospholipase A1/A2: SGRAN_0649, SGRAN_0691; TAG lipase / steryl ester hydrolase / phospholipase A2 / LPA acyltransferase: SGRAN_3539.
* Phosphatidylcholine => 2-Acyl-sn-glycero-3-phosphocholine. Phosphatidylcholine + H2O <=> 2-Acyl-sn-glycero-3-phosphocholine + Fatty acid (R01316, EC 3.1.1.32). Catalysed by phospholipase A1/A2: SGRAN_0649, SGRAN_0691.
* sn-Glycero-3-phosphocholine => sn-Glycerol 3-phosphate + Choline. sn-Glycero-3-phosphocholine + H2O <=> Choline + sn-Glycerol 3-phosphate (R01030, EC 3.1.4.46). Catalysed by glycerophosphoryl diester phosphodiesterase: glpQ (SGRAN_0958).
* sn-Glycerol 3-phosphate <=> Glycerone phosphate. sn-Glycerol 3-phosphate + NAD+ <=> Glycerone phosphate + NADH + H+ (R00842, EC 1.1.1.94). Catalysed by glycerol-3-phosphate dehydrogenase (NAD(P)+): gpsA1 (SGRAN_0242), gpsA2 (SGRAN_3536).
* 1-Acyl-sn-glycerol 3-phosphate => Phosphatidate. Phosphatidate + CoA <=> 1-Acyl-sn-glycerol 3-phosphate + Acyl-CoA (R02241, EC 2.3.1.51). Catalysed by 1-acyl-sn-glycerol-3-phosphate acyltransferase: plsC2 (SGRAN_4160); TAG lipase / steryl ester hydrolase / phospholipase A2 / LPA acyltransferase: SGRAN_3539.
* sn-Glycerol 3-phosphate <=> Glycerone phosphate. sn-Glycerol 3-phosphate + NADP+ <=> Glycerone phosphate + NADPH + H+ (R00844, EC 1.1.1.94). Catalysed by glycerol-3-phosphate dehydrogenase (NAD(P)+): gpsA1, gpsA2.
* sn-Glycerol 3-phosphate <=> Glycerone phosphate. sn-Glycerol 3-phosphate + FAD <=> Glycerone phosphate + FADH2 (R00848, EC 1.1.5.3). Catalysed by glycerol-3-phosphate dehydrogenase: glpD (SGRAN_3546).
* sn-Glycerol 3-phosphate => 1-Acyl-sn-glycerol 3-phosphate. sn-Glycerol 3-phosphate + Acyl-CoA <=> 1-Acyl-sn-glycerol 3-phosphate + CoA (R00851, EC 2.3.1.15). Catalysed by glycerol-3-phosphate O-acyltransferase: SGRAN_3541.
* sn-Glycerol 3-phosphate => 1-Acyl-sn-glycerol 3-phosphate. Acyl phosphate + sn-Glycerol 3-phosphate <=> 1-Acyl-sn-glycerol 3-phosphate + Orthophosphate (R12241, EC 2.3.1.275). Catalysed by acyl phosphate:glycerol-3-phosphate acyltransferase: plsY (SGRAN_1989).
* Phosphatidylserine => 2-Acyl-sn-glycero-3-phosphoserine. Phosphatidylserine + H2O <=> 2-Acyl-sn-glycero-3-phosphoserine + Fatty acid (R04034, EC 3.1.1.32). Catalysed by phospholipase A1/A2: SGRAN_0649, SGRAN_0691.
* Phosphatidylethanolamine => 1-Acyl-sn-glycero-3-phosphoethanolamine. Phosphatidylethanolamine + H2O <=> 1-Acyl-sn-glycero-3-phosphoethanolamine + Fatty acid (R02053, EC 3.1.1.4). Catalysed by phospholipase A1/A2: SGRAN_0649, SGRAN_0691; TAG lipase / steryl ester hydrolase / phospholipase A2 / LPA acyltransferase: SGRAN_3539.
* sn-Glycero-3-phosphoethanolamine => Ethanolamine + sn-Glycerol 3-phosphate. sn-Glycero-3-phosphoethanolamine + H2O <=> Ethanolamine + sn-Glycerol 3-phosphate (R01470, EC 3.1.4.46). Catalysed by glycerophosphoryl diester phosphodiesterase: glpQ.
* Phosphatidylethanolamine => 2-Acyl-sn-glycero-3-phosphoethanolamine. Phosphatidylethanolamine + H2O <=> 2-Acyl-sn-glycero-3-phosphoethanolamine + Fatty acid (R02054, EC 3.1.1.32). Catalysed by phospholipase A1/A2: SGRAN_0649, SGRAN_0691.
* CDP-diacylglycerol => Phosphatidylglycerophosphate. CDP-diacylglycerol + sn-Glycerol 3-phosphate <=> CMP + Phosphatidylglycerophosphate (R01801, EC 2.7.8.5). Catalysed by CDP-diacylglycerol---glycerol-3-phosphate 3-phosphatidyltransferase: pgsA (SGRAN_1929).
* Phosphatidylglycerol => Cardiolipin. 2 Phosphatidylglycerol <=> Cardiolipin + Glycerol (R07390, EC 2.7.8.-). Catalysed by cardiolipin synthase A/B: SGRAN_2045.
* Phosphatidylglycerol => Cardiolipin. Phosphatidylglycerol + Phosphatidylethanolamine <=> Cardiolipin + Ethanolamine (R11062, EC 2.7.8.-). Catalysed by cardiolipin synthase C: cls (SGRAN_0645).

Modules complete in this genome
* Phosphatidylethanolamine (PE) biosynthesis, PA => PS => PE (M00093)
